L-tryptophan degradation via kynurenine pathway in Streptomyces alboflavus

Class: Amino-acid degradation. Proteins placed by automatic annotation (unreviewed entries).

Sub-pathway: L-kynurenine from L-tryptophan
Step 1 of 2: tryptophan 2,3-dioxygenase (EC 1.13.11.11). Genes: kynA (SMD44_04637, A0A1Z1WFM1)
  L-tryptophan + O2 = N-formyl-L-kynurenine [RHEA:24536]
